Organism: Acinonyx jubatus. Proteins placed by automatic annotation (unreviewed entries).

Member. Genes: INPP4A (A0A6J2AEP9)
  1D-myo-inositol 3,4-bisphosphate + H2O = 1D-myo-inositol 3-phosphate + phosphate [RHEA:43388]
  1D-myo-inositol 1,3,4-trisphosphate + H2O = 1D-myo-inositol 1,3-bisphosphate + phosphate [RHEA:43392]
Member. Genes: INPP4A (A0A6J2AG56)
  1D-myo-inositol 1,3,4-trisphosphate + H2O = 1D-myo-inositol 1,3-bisphosphate + phosphate [RHEA:43392]
  1D-myo-inositol 3,4-bisphosphate + H2O = 1D-myo-inositol 3-phosphate + phosphate [RHEA:43388]

Pathway: phosphatidylinositol signaling pathway (signal transduction) in Acinonyx jubatus.
